L-proline biosynthesis in Anaeromyces robustus

Class: Amino-acid biosynthesis. Proteins placed by automatic annotation (unreviewed entries).

Sub-pathway: L-glutamate 5-semialdehyde from L-glutamate
Step 2 of 2: glutamate-5-semialdehyde dehydrogenase (EC 1.2.1.41). Genes: BCR32DRAFT_298702 (A0A1Y1UW53)
  L-glutamate 5-semialdehyde + phosphate + NADP(+) = L-glutamyl 5-phosphate + NADPH + H(+) [RHEA:19541]

Sub-pathway: L-proline from L-glutamate 5-semialdehyde
Step 1 of 1: pyrroline-5-carboxylate reductase (EC 1.5.1.2). Genes: BCR32DRAFT_267569 (A0A1Y1X9V0)
  L-proline + NADP(+) = (S)-1-pyrroline-5-carboxylate + NADPH + 2 H(+) [RHEA:14109]
